Organism: Lonicera japonica
Source: MapMan bin assignment (PLAZA 5.0)

6-dehydrogenase (3):
Lj4P117T20, Lj9P470T41, Lju41C4T16

Myo-inositol oxidation pathway (13):
Lj2A975T21, Lj5C51G3, Lj1A227T7, Lj4A674G55, Lj4C664G15, Lj2A975T20, Lj9C515T7, Lju41A43T26, Lj7A669T62, Lj3A923T53, Lj1C245T1, Lj4A367G3, Lj7C351T8

MapMan bin: Carbohydrate metabolism > nucleotide sugar biosynthesis > UDP-D-glucuronic acid biosynthesis
Identifier: 3.13.3
Parent bin: Carbohydrate metabolism > nucleotide sugar biosynthesis
Child terms with annotated genes: Carbohydrate metabolism > nucleotide sugar biosynthesis > UDP-D-glucuronic acid biosynthesis > UDP-D-glucose 6-dehydrogenase (3); Carbohydrate metabolism > nucleotide sugar biosynthesis > UDP-D-glucuronic acid biosynthesis > myo-inositol oxidation pathway (MIOP) (13)
